MapMan bin: RNA biosynthesis > RNA polymerase II-dependent transcription > transcription elongation > PAF1C transcription initiation and elongation complex > component VIP6/CTR9
Species: Avicennia marina
Database: MapMan bin assignment (PLAZA 5.0)
Identifier: 15.3.5.1.4
Parent bin: RNA biosynthesis > RNA polymerase II-dependent transcription > transcription elongation > PAF1C transcription initiation and elongation complex

Genes assigned to this bin (1):
- MSTRG.26461
